# AREG
Organism: Macaca mulatta

Receptors in cell-cell communication lists:
EGFR (Epidermal growth factor receptor): listed by ConnectomeDB2025; inferred from the human pair; PMID 10085134, 2466334